Organism: Triticum dicoccoides
Source: MapMan bin assignment (PLAZA 5.0)

Genes assigned to this bin (5):
LOC119318512 TRIDC2AG033780 TRIDC6BG002300 TRIDC6BG002360 TRIDC7AG049260

MapMan bin: Protein translocation > endoplasmic reticulum > co-translational insertion system > accessory component TPR7
Identifier: 23.3.1.6
Parent bin: Protein translocation > endoplasmic reticulum > co-translational insertion system
